A KEGG organism pathway
Organism: Chitinophaga filiformis (Prokaryotes > Bacteria > Bacteroidota > Chitinophaga)
Genes are placed on KEGG's reference pathway by orthology. The organism may not use every step.

[Reaction sequence 1 (genes listed for only part of it)]
1) GTP => 2,5-Diamino-6-(5-phospho-D-ribosylamino)pyrimidin-4(3H)-one. GTP + 4 H2O <=> Formate + 2,5-Diamino-6-(5-phospho-D-ribosylamino)pyrimidin-4(3H)-one + 2 Orthophosphate (R00425, EC 3.5.4.25). Catalysed by 3,4-dihydroxy 2-butanone 4-phosphate synthase / GTP cyclohydrolase II: MYF79_13875.
2) 2,5-Diamino-6-(5-phospho-D-ribosylamino)pyrimidin-4(3H)-one => 5-Amino-6-(5'-phosphoribosylamino)uracil. 2,5-Diamino-6-(5-phospho-D-ribosylamino)pyrimidin-4(3H)-one + H2O <=> 5-Amino-6-(5'-phosphoribosylamino)uracil + Ammonia (R03459, EC 3.5.4.26). Catalysed by diaminohydroxyphosphoribosylaminopyrimidine deaminase / 5-amino-6-(5-phosphoribosylamino)uracil reductase: ribD (MYF79_28300).
3) 5-Amino-6-(5'-phosphoribosylamino)uracil => 5-Amino-6-(5'-phospho-D-ribitylamino)uracil. 5-Amino-6-(5'-phospho-D-ribitylamino)uracil + NADP+ <=> 5-Amino-6-(5'-phosphoribosylamino)uracil + NADPH + H+ (R03458, EC 1.1.1.193). Catalysed by diaminohydroxyphosphoribosylaminopyrimidine deaminase / 5-amino-6-(5-phosphoribosylamino)uracil reductase: ribD.
4) 5-Amino-6-(5'-phospho-D-ribitylamino)uracil => 5-Amino-6-(1-D-ribitylamino)uracil. Reaction R07280. No gene is listed for this step.
5) New starting compound: D-Ribulose 5-phosphate => L-3,4-Dihydroxybutan-2-one 4-phosphate. D-Ribulose 5-phosphate <=> L-3,4-Dihydroxybutan-2-one 4-phosphate + Formate (R07281, EC 4.1.99.12). Catalysed by 3,4-dihydroxy 2-butanone 4-phosphate synthase / GTP cyclohydrolase II: MYF79_13875.
6) 5-Amino-6-(1-D-ribitylamino)uracil + L-3,4-Dihydroxybutan-2-one 4-phosphate => 6,7-Dimethyl-8-(D-ribityl)lumazine. 5-Amino-6-(1-D-ribitylamino)uracil + L-3,4-Dihydroxybutan-2-one 4-phosphate <=> 6,7-Dimethyl-8-(D-ribityl)lumazine + 2 H2O + Orthophosphate (R04457, EC 2.5.1.78). Catalysed by 6,7-dimethyl-8-ribityllumazine synthase: ribH (MYF79_22630).
7) 6,7-Dimethyl-8-(D-ribityl)lumazine => Riboflavin. 2 6,7-Dimethyl-8-(D-ribityl)lumazine <=> Riboflavin + 5-Amino-6-(1-D-ribitylamino)uracil (R00066, EC 2.5.1.9). Catalysed by riboflavin synthase: MYF79_08540.
8) Riboflavin => FMN. ATP + Riboflavin <=> ADP + FMN (R00549, EC 2.7.1.26). Catalysed by riboflavin kinase / FMN adenylyltransferase: MYF79_28535.
9) FMN => FAD. ATP + FMN <=> Diphosphate + FAD (R00161, EC 2.7.7.2). Catalysed by riboflavin kinase / FMN adenylyltransferase: MYF79_28535.

[Further reactions]
- Dimethylallyl phosphate + Reduced FMN => Prenylated FMNH2. Dimethylallyl phosphate + Reduced FMN <=> Prenylated FMNH2 + Orthophosphate (R11225, EC 2.5.1.129). Catalysed by flavin prenyltransferase: MYF79_11560.
- Dimethylallyl diphosphate => Dimethylallyl phosphate. Dimethylallyl diphosphate + H2O <=> Dimethylallyl phosphate + Orthophosphate (R12896, EC 3.6.1.-). Catalysed by ADP-ribose diphosphatase: MYF79_22385.

[Compounds on the reference map, across all species]
FAD; GTP; FMN; D-Ribulose 5-phosphate; Dimethylallyl diphosphate; Riboflavin; Ribitol; Reduced riboflavin; 5-Amino-6-(5'-phosphoribosylamino)uracil; 2,5-Diamino-6-(5-phospho-D-ribosylamino)pyrimidin-4(3H)-one; FADH2; Prenol; Lumichrome; Reduced FMN; Dimethylbenzimidazole; 6,7-Dimethyl-8-(D-ribityl)lumazine; 5-Amino-6-(5'-phospho-D-ribitylamino)uracil; 5-Amino-6-(1-D-ribitylamino)uracil; 7-Hydroxy-6-methyl-8-ribityllumazine; L-3,4-Dihydroxybutan-2-one 4-phosphate; 2-Amino-5-formylamino-6-(5-phospho-D-ribosylamino)pyrimidin-4(3H)-one; 2,5-Diamino-6-(5-phospho-D-ribitylamino)pyrimidin-4(3H)-one; Dimethylallyl phosphate; Prenylated FMNH2

The pathway described above: Riboflavin metabolism - Chitinophaga filiformis
KEGG pathway cfil00740
Class: Metabolism > Metabolism of cofactors and vitamins

[Related pathways]
- Pentose phosphate pathway; Pentose and glucuronate interconversions; Purine metabolism; Porphyrin metabolism; Terpenoid backbone biosynthesis
